L-phenylalanine biosynthesis in Actinomadura spongiicola

Class: Amino-acid biosynthesis. Proteins placed by automatic annotation (unreviewed entries).

Sub-pathway: phenylpyruvate from prephenate
Step 1 of 1: prephenate dehydratase (EC 4.2.1.51). Genes: D0T12_00740 (A0A372GND8)
  prephenate + H(+) = 3-phenylpyruvate + CO2 + H2O [RHEA:21648]
